# Novobiocin biosynthesis - Leeuwenhoekiella palythoae
KEGG pathway lpal00401
Organism: Leeuwenhoekiella palythoae (Prokaryotes > Bacteria > Bacteroidota > Leeuwenhoekiella)
Projected from a reference pathway through KEGG orthologs, so not all of it need apply to this organism.
Only part of this genome's gene assignments is listed here.
Class: Metabolism > Biosynthesis of other secondary metabolites

Reactions
L-Tyrosine <=> 3-(4-Hydroxyphenyl)pyruvate. L-Tyrosine + 2-Oxoglutarate <=> 3-(4-Hydroxyphenyl)pyruvate + L-Glutamate (R00734, EC 2.6.1.1, 2.6.1.9). Catalysed by aspartate aminotransferase: LDL79_04340, LDL79_12275; histidinol-phosphate aminotransferase: LDL79_15730, hisC (LDL79_16225).
Prephenate => 3-(4-Hydroxyphenyl)pyruvate. Prephenate + NAD+ <=> 3-(4-Hydroxyphenyl)pyruvate + CO2 + NADH + H+ (R01728, EC 1.3.1.12). Catalysed by prephenate dehydrogenase: LDL79_04860.
